Organism: Micromonospora inaquosa. Proteins placed by automatic annotation (unreviewed entries).

Sub-pathway: isopentenyl diphosphate from 1-deoxy-D-xylulose 5-phosphate
Step 1 of 6: 1-deoxy-D-xylulose-5-phosphate reductoisomerase (EC 1.1.1.267). Genes: dxr (DLJ59_25410, A0A3N9WE83)
  2-C-methyl-D-erythritol 4-phosphate + NADP(+) = 1-deoxy-D-xylulose 5-phosphate + NADPH + H(+) [RHEA:13717]
Step 2 of 6: 2-C-methyl-D-erythritol 4-phosphate cytidylyltransferase (EC 2.7.7.60). Genes: ispD (DLJ59_33945, A0A3N9W293), ispD (DLJ59_08890, A0A3N9XE90)
  2-C-methyl-D-erythritol 4-phosphate + CTP + H(+) = 4-CDP-2-C-methyl-D-erythritol + diphosphate [RHEA:13429]
Step 3 of 6: 4-(cytidine 5'-diphospho)-2-C-methyl-D-erythritol kinase (EC 2.7.1.148). Genes: ispE (DLJ59_21045, A0A3N9X278)
  4-CDP-2-C-methyl-D-erythritol + ATP = 4-CDP-2-C-methyl-D-erythritol 2-phosphate + ADP + H(+) [RHEA:18437]
Step 4 of 6: 2-C-methyl-D-erythritol 2,4-cyclodiphosphate synthase (EC 4.6.1.12). Genes: ispF (DLJ59_08895, A0A3N9WVE0)
  4-CDP-2-C-methyl-D-erythritol 2-phosphate = 2-C-methyl-D-erythritol 2,4-cyclic diphosphate + CMP [RHEA:23864]
Step 5 of 6: (E)-4-hydroxy-3-methylbut-2-enyl-diphosphate synthase (flavodoxin) (EC 1.17.7.3). Genes: ispG (DLJ59_25400, A0A3N9WEN3)
  (2E)-4-hydroxy-3-methylbut-2-enyl diphosphate + oxidized [flavodoxin] + H2O + 2 H(+) = 2-C-methyl-D-erythritol 2,4-cyclic diphosphate + reduced [flavodoxin] [RHEA:43604]
Step 6 of 6: 4-hydroxy-3-methylbut-2-enyl diphosphate reductase (EC 1.17.7.4). Genes: ispH (DLJ59_00140, A0A3N9XCU2)
  dimethylallyl diphosphate + 2 oxidized [2Fe-2S]-[ferredoxin] + H2O = (2E)-4-hydroxy-3-methylbut-2-enyl diphosphate + 2 reduced [2Fe-2S]-[ferredoxin] + 2 H(+) [RHEA:24825]
  isopentenyl diphosphate + 2 oxidized [2Fe-2S]-[ferredoxin] + H2O = (2E)-4-hydroxy-3-methylbut-2-enyl diphosphate + 2 reduced [2Fe-2S]-[ferredoxin] + 2 H(+) [RHEA:24488]

Pathway: isopentenyl diphosphate biosynthesis via DXP pathway (isoprenoid biosynthesis) in Micromonospora inaquosa.
